A KEGG organism pathway
Organism: Trachypithecus francoisi (Francois's langur) (Eukaryotes > Animals > Mammals > Primates)
Derived from the reference map by orthology, which does not show that the pathway is active here.

[Interactions and regulation (reference wiring, genes placed by orthology)]
  CD80/CD86 activates CD28 and CTLA4.
  VEGFA activates FLT1.
  ANGPT1 binds TEK.
  117086946 [MHC2] group (117086946 [MHC2], 117086957 [MHC2], 117087000 [MHC2], 117087003 [MHC2], 117087004 [MHC2], 117087005 [MHC2], 117087006 [MHC2], 117087014 [MHC2], 117087019 [MHC2], 117087020 [MHC2], 117087023 [MHC2], 117087025 [MHC2], 117087026 [MHC2], 117089150 [MHC2]) activates 117072419 [TRBV]/117072420 [TRBV].
  ITGAL/ITGB2/117090698 [ITGB2] binds ICAM1.
  TLR4/117086043 [TLR2] indirectly activates JUN/FOS.
  TNFSF11 activates TNFRSF11A.

[Genes]
  117082371: LOW QUALITY PROTEIN: cathepsin L1-like [K01365; EC 3.4.22.15]
  CTSL (117098393): cathepsin L1 [K01365; EC 3.4.22.15]
  CTSK (117075082): cathepsin K isoform X1 [K01371; EC 3.4.22.38]
  MMP1 (117081260): interstitial collagenase [K01388; EC 3.4.24.7]
  MMP3 (117081262): stromelysin-1 [K01394; EC 3.4.24.17]
  ATP6V1H (117078738): V-type proton ATPase subunit H isoform X1 [K02144]
  ATP6V1A (117083502): V-type proton ATPase catalytic subunit A [K02145; EC 7.1.2.2]
  ATP6V0D2 (117079117): V-type proton ATPase subunit d 2 [K02146]
  ATP6V0D1 (117087949): V-type proton ATPase subunit d 1 isoform X1 [K02146]
  ATP6V1B1 (117061986): V-type proton ATPase subunit B, kidney isoform [K02147]
  ATP6V1B2 (117092887): V-type proton ATPase subunit B, brain isoform [K02147]
  ATP6V1C2 (117062727): V-type proton ATPase subunit C 2 isoform X1 [K02148]
  ATP6V1C1 (117079180): V-type proton ATPase subunit C 1 [K02148]
  ATP6V1D (117069445): V-type proton ATPase subunit D [K02149]
  ATP6V1E2 (117062361): V-type proton ATPase subunit E 2 [K02150]
  117092750: V-type H+-transporting ATPase subunit E [K02150]
  117094413: V-type H+-transporting ATPase subunit E [K02150]
  ATP6V1E1 (117096074): V-type proton ATPase subunit E 1 [K02150]
  ATP6V1F (117073458): V-type proton ATPase subunit F [K02151]
  117090216: V-type H+-transporting ATPase subunit F [K02151]
  117069127: V-type H+-transporting ATPase subunit G [K02152]
  ATP6V1G3 (117075585): V-type proton ATPase subunit G 3 isoform X1 [K02152]
  117079218: V-type H+-transporting ATPase subunit G [K02152]
  117085883: V-type H+-transporting ATPase subunit G [K02152]
  ATP6V1G2 (117086928): V-type proton ATPase subunit G 2 [K02152]
  117092065: V-type H+-transporting ATPase subunit G [K02152]
  117093896: V-type H+-transporting ATPase subunit G [K02152]
  117097165: V-type H+-transporting ATPase subunit G [K02152]
  ATP6V1G1 (117098782): V-type proton ATPase subunit G 1 [K02152]
  ATP6V0E1 (117065466): V-type proton ATPase subunit e 1 [K02153]
  ATP6V0E2 (117073469): V-type proton ATPase subunit e 2 [K02153]
  117083942: V-type H+-transporting ATPase subunit e [K02153]
  117093551: V-type H+-transporting ATPase subunit e [K02153]
  ATP6V0A1 (117066958): V-type proton ATPase 116 kDa subunit a isoform X1 [K02154]
  ATP6V0A4 (117072778): V-type proton ATPase 116 kDa subunit a isoform X1 [K02154]
  TCIRG1 (117080939): V-type proton ATPase 116 kDa subunit a isoform X1 [K02154]
  ATP6V0A2 (117089206): V-type proton ATPase 116 kDa subunit a [K02154]
  117087227: V-type H+-transporting ATPase 16kDa proteolipid subunit [K02155]
  ATP6V0C (117097785): V-type proton ATPase 16 kDa proteolipid subunit [K02155]
  TNF (117086926): tumor necrosis factor isoform X1 [K03156]
  LTB (117086932): lymphotoxin-beta isoform X1 [K03157]
  ATP6V0B (117092718): V-type proton ATPase 21 kDa proteolipid subunit isoform X1 [K03661]
  ATP6AP1 (117089163): V-type proton ATPase subunit S1 [K03662]
  FOS (117069314): proto-oncogene c-Fos [K04379]
  IL1A (117062187): interleukin-1 alpha [K04383]
  JUN (117091985): transcription factor AP-1 [K04448]
  IL1B (117062188): interleukin-1 beta [K04519]
  IFNG (117089783): interferon gamma [K04687]
  FLT1 (117097913): vascular endothelial growth factor receptor 1 isoform X1 [K05096; EC 2.7.10.1]
  TEK (117098682): angiopoietin-1 receptor isoform X1 [K05121; EC 2.7.10.1]
  TNFRSF11A (117099680): tumor necrosis factor receptor superfamily member 11A isoform X1 [K05147]
  PTH (117079988): parathyroid hormone isoform X1 [K05261]
  IL6 (117072793): interleukin-6 isoform X1 [K05405]
  CCL3 (117089354): C-C motif chemokine 3 [K05408]
  117090151: C-C motif chemokine 3-like 1 [K05408]
  CD80 (117083468): T-lymphocyte activation antigen CD80 [K05412]
  CD86 (117083428): T-lymphocyte activation antigen CD86 isoform X1 [K05413]
  IL11 (117091740): interleukin-11 isoform X1 [K05417]
  IL23A (117089933): interleukin-23 subunit alpha [K05426]
  CSF2 (117064605): granulocyte-macrophage colony-stimulating factor [K05427]
  IL15 (117085957): interleukin-15 isoform X1 [K05433]
  VEGFA (117087278): vascular endothelial growth factor A isoform X1 [K05448]
  CSF1 (117074284): macrophage colony-stimulating factor 1 isoform X1 [K05453]
  ANGPT1 (117079102): angiopoietin-1 isoform X1 [K05465]
  TNFSF11 (117096667): tumor necrosis factor ligand superfamily member 11 isoform X1 [K05473]
  117067768: tumor necrosis factor ligand superfamily member 13 isoform X1 [K05475]
  TNFSF13B (117063518): tumor necrosis factor ligand superfamily member 13B [K05476]
  IL17A (117088711): interleukin-17A [K05489]
  117085487: C-X-C motif chemokine 3-like [K05505]
  117085490: growth-regulated alpha protein-like isoform X1 [K05505]
  117085495: growth-regulated alpha protein isoform X1 [K05505]
  CXCL5 (117085489): C-X-C motif chemokine 5 [K05506]
  CXCL6 (117085497): C-X-C motif chemokine 6 [K05506]
  ITGAL (117087649): integrin alpha-L isoform X1 [K05718]
  117090698: LOW QUALITY PROTEIN: integrin beta-2-like [K06464]
  ITGB2 (117096348): LOW QUALITY PROTEIN: integrin beta-2 [K06464]
  CD28 (117094623): T-cell-specific surface glycoprotein CD28 isoform X1 [K06470]
  ICAM1 (117076602): intercellular adhesion molecule 1 [K06490]
  CTLA4 (117094622): cytotoxic T-lymphocyte protein 4 isoform X1 [K06538]
  117086946: HLA class II histocompatibility antigen, DR beta 5 chain-like isoform X1 [K06752]
  117086957: HLA class II histocompatibility antigen, DRB1 beta chain-like isoform X1 [K06752]
  117087000: mamu class II histocompatibility antigen, DR alpha chain [K06752]
  117087003: HLA class II histocompatibility antigen, DR beta 5 chain-like isoform X1 [K06752]
  117087004: DLA class II histocompatibility antigen, DR-1 beta chain-like isoform X1 [K06752]
  117087005: HLA class II histocompatibility antigen, DQ alpha 2 chain [K06752]
  117087006: LOW QUALITY PROTEIN: HLA class II histocompatibility antigen, DQ beta 1 chain [K06752]
  117087014: HLA class II histocompatibility antigen, DO beta chain [K06752]
  117087019: HLA class II histocompatibility antigen, DM beta chain [K06752]
  117087020: HLA class II histocompatibility antigen, DM alpha chain isoform X1 [K06752]
  117087023: HLA class II histocompatibility antigen, DO alpha chain isoform X1 [K06752]
  117087025: HLA class II histocompatibility antigen, DP alpha 1 chain [K06752]
  117087026: HLA class II histocompatibility antigen, DP beta 1 chain [K06752]
  117089150: HLA class II histocompatibility antigen, DR beta 5 chain isoform X1 [K06752]
  117069568: immunoglobulin heavy chain [K06856]
  117069583: immunoglobulin heavy chain [K06856]
  117069585: immunoglobulin heavy chain [K06856]
  117069725: immunoglobulin heavy chain [K06856]
  117069765: immunoglobulin heavy chain [K06856]
  117084140: immunoglobulin heavy chain [K06856]
  CXCL8 (117085498): interleukin-8 [K10030]
  CXCL12 (117082122): stromal cell-derived factor 1 isoform X1 [K10031]
  117086043: toll-like receptor 2 [K10159]
  TLR4 (117098762): toll-like receptor 4 isoform X1 [K10160]
  117072419: T-cell receptor beta chain V region [K10785]
  117072420: T-cell receptor beta chain V region [K10785]
  CCL5 (117067484): C-C motif chemokine 5 [K12499]
  TGFB1 (117075968): transforming growth factor beta-1 proprotein isoform X1 [K13375]
  TGFB2 (117074794): transforming growth factor beta-2 proprotein isoform X1 [K13376]
  TGFB3 (117069299): transforming growth factor beta-3 proprotein [K13377]
  ACP5 (117074715): tartrate-resistant acid phosphatase type 5 [K14379; EC 3.1.3.2]
  CCL2 (117067528): C-C motif chemokine 2 [K14624]
  CCL20 (117094421): C-C motif chemokine 20 isoform X1 [K14625]

The pathway described above: Rheumatoid arthritis - Trachypithecus francoisi (Francois's langur)
KEGG pathway tfn05323
Class: Human Diseases > Immune disease
